# Glycerolipid metabolism - Kalymmatonema gypsitolerans
KEGG pathway scys00561
Organism: Kalymmatonema gypsitolerans (Prokaryotes > Bacteria > Cyanobacteriota > Kalymmatonema)
Derived from the reference map by orthology, which does not show that the pathway is active here.
Only part of this genome's gene assignments is listed here.
Class: Metabolism > Lipid metabolism

Reactions:
- UDP-glucose => UDP-6-sulfoquinovose. UDP-glucose + Sulfite <=> UDP-6-sulfoquinovose + H2O (R05775, EC 3.13.1.1). Catalysed by UDP-sulfoquinovose synthase: NIES4073_65160.
- Glycerone => Glycerone phosphate. Phosphoenolpyruvate + Glycerone <=> Pyruvate + Glycerone phosphate (R01012, EC 2.7.1.121). Catalysed by phosphoenolpyruvate---glycerone phosphotransferase subunit DhaK: NIES4073_16280.
- D-Glyceraldehyde <=> D-Glycerate. D-Glyceraldehyde + NAD+ + H2O <=> D-Glycerate + NADH + H+ (R01752, EC 1.2.1.3). Catalysed by aldehyde dehydrogenase (NAD+): NIES4073_84690.
- D-Glycerate => 3-Phospho-D-glycerate. ATP + D-Glycerate <=> ADP + 3-Phospho-D-glycerate (R01514, EC 2.7.1.31). Catalysed by D-glycerate 3-kinase: NIES4073_47920.
